Organism: Effusibacillus dendaii. Proteins placed by automatic annotation (unreviewed entries).

Sub-pathway: dinitrogen from nitrate
Step 2 of 4: nitrite reductase (NO-forming) (EC 1.7.2.1). Genes: skT53_33320 (A0A7I8DE85)
  nitric oxide + Fe(III)-[cytochrome c] + H2O = Fe(II)-[cytochrome c] + nitrite + 2 H(+) [RHEA:15233]

Pathway: nitrate reduction (denitrification) (nitrogen metabolism) in Effusibacillus dendaii.
